A KEGG organism pathway
Organism: Corynebacterium camporealensis (Prokaryotes > Bacteria > Actinomycetota > Corynebacterium)
Genes are placed on KEGG's reference pathway by orthology. The organism may not use every step.

Reaction sequence 1
1) beta-D-Glucose 6-phosphate => D-Glucono-1,5-lactone 6-phosphate. beta-D-Glucose 6-phosphate + NADP+ <=> D-Glucono-1,5-lactone 6-phosphate + NADPH + H+ (R02736, EC 1.1.1.363, 1.1.1.49). Catalysed by glucose-6-phosphate 1-dehydrogenase: zwf (UL81_06265). Alternatively: beta-D-Glucose 6-phosphate + NAD+ <=> D-Glucono-1,5-lactone 6-phosphate + NADH + H+ (R10907, EC 1.1.1.363). Catalysed by glucose-6-phosphate 1-dehydrogenase: zwf.
2) D-Glucono-1,5-lactone 6-phosphate => 6-Phospho-D-gluconate. D-Glucono-1,5-lactone 6-phosphate + H2O <=> 6-Phospho-D-gluconate (R02035, EC 3.1.1.31). Catalysed by 6-phosphogluconolactonase: pgl (UL81_06275).
3) 6-Phospho-D-gluconate => D-Ribulose 5-phosphate. 6-Phospho-D-gluconate + NADP+ <=> D-Ribulose 5-phosphate + CO2 + NADPH + H+ (R01528, EC 1.1.1.44). Catalysed by 6-phosphogluconate dehydrogenase: yqjI (UL81_05865). Alternatively: 6-Phospho-D-gluconate + NAD+ <=> D-Ribulose 5-phosphate + CO2 + NADH + H+ (R10221, EC 1.1.1.343). Catalysed by 6-phosphogluconate dehydrogenase: yqjI.
4) D-Ribulose 5-phosphate <=> D-Xylulose 5-phosphate (R01529, EC 5.1.3.1). Catalysed by ribulose-phosphate 3-epimerase: rpe (UL81_06345).
5) From the product of step 3: D-Ribulose 5-phosphate <=> D-Ribose 5-phosphate. D-Ribose 5-phosphate <=> D-Ribulose 5-phosphate (R01056, EC 5.3.1.6). Catalysed by ribose 5-phosphate isomerase B: rpiB (UL81_08940).
6) D-Ribose 5-phosphate + D-Xylulose 5-phosphate <=> Sedoheptulose 7-phosphate + D-Glyceraldehyde 3-phosphate. Sedoheptulose 7-phosphate + D-Glyceraldehyde 3-phosphate <=> D-Ribose 5-phosphate + D-Xylulose 5-phosphate (R01641, EC 2.2.1.1). Catalysed by transketolase: tkt (UL81_06255).
7) Sedoheptulose 7-phosphate + D-Glyceraldehyde 3-phosphate <=> D-Erythrose 4-phosphate + D-Fructose 6-phosphate (R08575, EC 2.2.1.2). Catalysed by transaldolase: tal (UL81_06260).
8) D-Erythrose 4-phosphate + D-Xylulose 5-phosphate <=> D-Fructose 6-phosphate + D-Glyceraldehyde 3-phosphate. D-Fructose 6-phosphate + D-Glyceraldehyde 3-phosphate <=> D-Erythrose 4-phosphate + D-Xylulose 5-phosphate (R01067, EC 2.2.1.1). Catalysed by transketolase: tkt.
9) D-Fructose 6-phosphate <=> alpha-D-Glucose 6-phosphate. alpha-D-Glucose 6-phosphate <=> D-Fructose 6-phosphate (R13199, EC 5.3.1.9). Catalysed by glucose-6-phosphate isomerase: pgi (UL81_03700).
10) alpha-D-Glucose 6-phosphate <=> beta-D-Glucose 6-phosphate (R02739, EC 5.3.1.9). Catalysed by glucose-6-phosphate isomerase: pgi.

Reaction sequence 2 (genes listed for only part of it)
1) D-Ribulose 5-phosphate + Formaldehyde <=> D-arabino-Hex-3-ulose 6-phosphate. Reaction R05338. No gene is listed for this step.
2) D-arabino-Hex-3-ulose 6-phosphate <=> D-Fructose 6-phosphate. Reaction R05339. No gene is listed for this step.
3) D-Fructose 6-phosphate => D-Fructose 1,6-bisphosphate. ATP + D-Fructose 6-phosphate <=> ADP + D-Fructose 1,6-bisphosphate (R00756, EC 2.7.1.11). Catalysed by ATP-dependent phosphofructokinase / diphosphate-dependent phosphofructokinase: pfkA (UL81_05165).
4) D-Fructose 1,6-bisphosphate <=> D-Glyceraldehyde 3-phosphate. D-Fructose 1,6-bisphosphate <=> Glycerone phosphate + D-Glyceraldehyde 3-phosphate (R01068, EC 4.1.2.13). Catalysed by fructose-bisphosphate aldolase, class II: fba (UL81_10345).

Further reactions
  D-Ribose 5-phosphate <=> 5-Phospho-alpha-D-ribose 1-diphosphate. ATP + D-Ribose 5-phosphate <=> AMP + 5-Phospho-alpha-D-ribose 1-diphosphate (R01049, EC 2.7.6.1). Catalysed by ribose-phosphate pyrophosphokinase: prs (UL81_04135).
  D-Fructose 6-phosphate <=> D-Fructose 1,6-bisphosphate. Diphosphate + D-Fructose 6-phosphate <=> Orthophosphate + D-Fructose 1,6-bisphosphate (R00764, EC 2.7.1.90). Catalysed by ATP-dependent phosphofructokinase / diphosphate-dependent phosphofructokinase: pfkA.
  D-Fructose 1,6-bisphosphate => D-Fructose 6-phosphate. D-Fructose 1,6-bisphosphate + H2O <=> D-Fructose 6-phosphate + Orthophosphate (R00762, EC 3.1.3.11). Catalysed by fructose-1,6-bisphosphatase II: glpX (UL81_04355).
  alpha-D-Glucose 6-phosphate <=> beta-D-Fructose 6-phosphate (R02740, EC 5.3.1.9). Catalysed by glucose-6-phosphate isomerase: pgi.
  D-Ribose <=> D-Ribose 5-phosphate. ATP + D-Ribose <=> ADP + D-Ribose 5-phosphate (R01051, EC 2.7.1.15). Catalysed by ribokinase: UL81_02580.
  alpha-D-Ribose 1-phosphate <=> D-Ribose 5-phosphate (R01057, EC 5.4.2.2). Catalysed by phosphoglucomutase: celB (UL81_09485).
  2-Deoxy-D-ribose 5-phosphate <=> D-Glyceraldehyde 3-phosphate. 2-Deoxy-D-ribose 5-phosphate <=> D-Glyceraldehyde 3-phosphate + Acetaldehyde (R01066, EC 4.1.2.4). Catalysed by deoxyribose-phosphate aldolase: UL81_01195, deoC (UL81_08340).
  Deoxyribose <=> 2-Deoxy-D-ribose 5-phosphate. 2-Deoxy-D-ribose 5-phosphate + ADP <=> Deoxyribose + ATP (R02750, EC 2.7.1.15). Catalysed by ribokinase: UL81_02580.

Name of this pathway: Pentose phosphate pathway - Corynebacterium camporealensis
KEGG pathway ccj00030
Class: Metabolism > Carbohydrate metabolism

Modules complete in this genome
  Pentose phosphate pathway (Pentose phosphate cycle) (M00004)
  PRPP biosynthesis, ribose-5P => PRPP (M00005)
  Pentose phosphate pathway, oxidative phase, glucose-6P => ribulose-5P (M00006)
  Pentose phosphate pathway, non-oxidative phase, fructose-6P => ribose-5P (M00007)
